# Cellular respiration > oxidative phosphorylation > NADH dehydrogenase complex > non-core modules > component NDUFC1

Organism: Zea mays
Source: MapMan bin assignment (PLAZA 5.0)

Genes assigned to this bin (2):
- LOC100275447 (uncharacterized LOC100275447)
- Zm00001eb320330

Identifier: 2.4.1.4.6
Parent bin: Cellular respiration > oxidative phosphorylation > NADH dehydrogenase complex > non-core modules
